Malonyl-CoA biosynthesis in Sphaerotilus montanus

Class: Lipid metabolism. Proteins placed by automatic annotation (unreviewed entries).

Sub-pathway: malonyl-CoA from acetyl-CoA
Step 1 of 1: biotin carboxylase (EC 6.3.4.14). Genes: BDD16_001213 (A0A7Y9QVJ9)
  N(6)-biotinyl-L-lysyl-[protein] + hydrogencarbonate + ATP = N(6)-carboxybiotinyl-L-lysyl-[protein] + ADP + phosphate + H(+) [RHEA:13501]
Step 1 of 1: acetyl-CoA carboxytransferase (EC 2.1.3.15). Genes: accD (BDD16_000094, A0A7Y9U3P8), accA (BDD16_000109, A0A7Y9U3Q3)
  N(6)-carboxybiotinyl-L-lysyl-[protein] + acetyl-CoA = N(6)-biotinyl-L-lysyl-[protein] + malonyl-CoA [RHEA:54728]
